UDP-alpha-D-xylose biosynthesis in Drosophila pseudoobscura pseudoobscura

Class: Nucleotide-sugar biosynthesis. Proteins placed by automatic annotation (unreviewed entries).

Sub-pathway: UDP-alpha-D-xylose from UDP-alpha-D-glucuronate
Step 1 of 1: UDP-glucuronate decarboxylase (EC 4.1.1.35). Genes: Uxs (A0A6I8UEE3)
  UDP-alpha-D-glucuronate + H(+) = UDP-alpha-D-xylose + CO2 [RHEA:23916]
